Organism: Mus musculus (translated from human by orthology)

Regulation collected from pathway and interaction resources:
- C5 (Complement C5) activates [this gene product] [CellChatDB, CellPhoneDB, CellTalkDB, EMBRACE, Fantom5, Guide2Pharma, HINT, HPMR, HPRD, KEGG, Ramilowski2015, SIGNOR, SPIKE, STRING, Wang, connectomeDB2020, iTALK, scConnect; PMID 10602324, 11773063, 15661745, 1847994, 9553099, 9881961, 36806352, 37169960, 37852260]
- Prkca acts on [this gene product] [BEL-Large-Corpus, NetworKIN, PhosphoNetworks, PhosphoSite, iPTMnet, phosphoELM; PMID 12464600, 17570479, 7642584, 10636859, 17145764, 15212693]
- Rps19 (Small ribosomal subunit protein eS19) activates [this gene product] [EMBRACE, Fantom5, Guide2Pharma, HPRD, ICELLNET, Ramilowski2015, SPIKE, connectomeDB2020, iTALK, scConnect; PMID 11107061, 11733378, 12, 16189514]
- Gnai2 (Guanine nucleotide-binding protein G(i) subunit alpha-2) acts on [this gene product] [BioGRID, CellTalkDB, EMBRACE, Fantom5, HPRD, Lit-BM-17, Ramilowski2015, SPIKE, connectomeDB2020, iTALK; PMID 7962171, 25241761, 16189514]
- Prkcd (Protein kinase C delta type) inhibits [this gene product] [PhosphoSite, SIGNOR, iPTMnet; PMID 10636859, 12464600, 17145764]
- Fn1 (Fibronectin) acts on [this gene product] [CellTalkDB, EMBRACE, Fantom5, STRING, iTALK; PMID 32196115]
- Prkcb (Protein kinase C beta type) inhibits [this gene product] [PhosphoSite, SIGNOR, iPTMnet; PMID 17145764]
- Signalling regulators without a cited paper, each activates [this gene product]: Fpr1 [Wang]; Ncoa1, Src [KEGG]
- Signalling regulators without a cited paper, each acts on [this gene product]: Prkcg [PhosphoSite, iPTMnet]
- Phosphorylation at Ser315 by Prkca [KEA, PhosphoNetworks, PhosphoSite, phosphoELM; PMID 7642584]
- Phosphorylation at Ser318 by Prkca [BEL-Large-Corpus, KEA, PhosphoSite, phosphoELM; PMID 12464600, 17570479, 7642584, 15212693]
- Phosphorylation at Ser328 by Prkca [PhosphoSite]
- Phosphorylation at Ser333 by Prkca [KEA, PhosphoSite, phosphoELM; PMID 7642584]
- Phosphorylation at Thr335 by Prkcd [SIGNOR; PMID 10636859, 12464600, 17145764]; Prkcb [SIGNOR; PMID 17145764]
- Phosphorylation at Ser339 by Prkca [BEL-Large-Corpus, KEA, PhosphoSite, phosphoELM; PMID 12464600, 7642584, 15212693]
- Binding partners, no direction known: [this gene product] [HINT, HPRD; PMID 29300009, 8759762, 9553099]; C5ar2 [HINT, HPRD; PMID 11773063, 17322907]

Target: C5ar1
Identifier: P30993
Protein name: C5a anaphylatoxin chemotactic receptor 1